Ccdc6
Organism: Mus musculus (translated from human by orthology)
Modification: phosphorylation
Evidence: text mining, prediction, high-throughput screens or automatic expansion of pathway diagrams; not curated as such by hand; the effect may be indirect
Protein name: Coiled-coil domain-containing protein 6

Proteins and sites reported downstream:
H2ax: Ser140 [REACH; PMID 22655027, 24059746, 25970781]